L-valine biosynthesis in Thermodesulfobium narugense DSM 14796

Class: Amino-acid biosynthesis. Proteins placed by automatic annotation (unreviewed entries).

Sub-pathway: L-valine from pyruvate
Step 1 of 4: acetolactate synthase (EC 2.2.1.6). Genes: Thena_0565 (M1E6J4), Thena_0566 (M1E7Y9)
  2 pyruvate + H(+) = (2S)-2-acetolactate + CO2 [RHEA:25249]
Step 2 of 4: ketol-acid reductoisomerase (NADP(+)) (EC 1.1.1.86); ketol-acid reductoisomerase [NAD(P)(+)] (EC 1.1.1.383). Genes: ilvC (Thena_0567, M1E6V3)
  (2R)-2,3-dihydroxy-3-methylbutanoate + NADP(+) = (2S)-2-acetolactate + NADPH + H(+) [RHEA:22068]
  (2R,3R)-2,3-dihydroxy-3-methylpentanoate + NADP(+) = (S)-2-ethyl-2-hydroxy-3-oxobutanoate + NADPH + H(+) [RHEA:13493]
Step 3 of 4: dihydroxy-acid dehydratase (EC 4.2.1.9). Genes: ilvD (Thena_1317, M1E980)
  (2R)-2,3-dihydroxy-3-methylbutanoate = 3-methyl-2-oxobutanoate + H2O [RHEA:24809]
  (2R,3R)-2,3-dihydroxy-3-methylpentanoate = (S)-3-methyl-2-oxopentanoate + H2O [RHEA:27694]
Step 4 of 4: branched-chain-amino-acid transaminase (EC 2.6.1.42). Genes: Thena_1020 (M1E8S3)
  L-valine + 2-oxoglutarate = 3-methyl-2-oxobutanoate + L-glutamate [RHEA:24813]
  L-isoleucine + 2-oxoglutarate = (S)-3-methyl-2-oxopentanoate + L-glutamate [RHEA:24801]
  L-leucine + 2-oxoglutarate = 4-methyl-2-oxopentanoate + L-glutamate [RHEA:18321]
